DTTP biosynthesis in Streptococcus viridans

Class: Pyrimidine metabolism. Proteins placed by automatic annotation (unreviewed entries).

Member: thymidylate synthase (EC 2.1.1.45). Genes: thyA (NCTC3166_01118, A0A447Z4T7)
  dUMP + (6R)-5,10-methylene-5,6,7,8-tetrahydrofolate = 7,8-dihydrofolate + dTMP [RHEA:12104]
